Pathway: RNA degradation - Chlamydia serpentis
KEGG pathway csee03018
Organism: Chlamydia serpentis (Prokaryotes > Bacteria > Chlamydiota > Chlamydia)
Derived from the reference map by orthology, which does not show that the pathway is active here.
Class: Genetic Information Processing > Folding, sorting and degradation

[Genes]
pfkA_2 (C10C_0181): 6-phosphofructokinase isozyme 1,diphosphate--fructose-6-phosphate 1-phosphotransferase,diphosphate--fructose-6-phosphate 1-phosphotransferase,Phosphofructokinase [K00850; EC 2.7.1.11]
pnp (C10C_0971): Polyribonucleotide nucleotidyltransferase,polynucleotide phosphorylase/polyadenylase,RNase PH-related exoribonuclease,polyribonucleotide nucleotidyltransferase,3' exoribonuclease family, domain 1 [K00962; EC 2.7.7.8]
cca (C10C_0814): CCA-adding enzyme,tRNA CCA-pyrophosphorylase,poly(A) polymerase,Poly A polymerase head domain [K00970; EC 2.7.7.19]
pcnB (C10C_0939): Poly(A) polymerase precursor,poly(A) polymerase I,poly(A) polymerase,Poly A polymerase head domain [K00970; EC 2.7.7.19]
eno (C10C_0769): Enolase,enolase,L-alanine-DL-glutamate epimerase and related enzymes of enolase superfamily,phosphopyruvate hydratase,Enolase, C-terminal TIM barrel domain [K01689; EC 4.2.1.11]
rho (C10C_0572): transcription termination factor Rho [K03628]
dnaK (C10C_0457): molecular chaperone DnaK [K04043]
groL_1 (C10C_0111): hypothetical protein,chaperonin GroEL,chaperonin GroL,TCP-1/cpn60 chaperonin family [K04077; EC 5.6.1.7]
rnr (C10C_0458): Ribonuclease R,exoribonuclease R,Exoribonuclease II,ribonuclease R,RNB domain [K12573; EC 3.1.13.1]
